Organism: Pseudoxanthomonas composti. Proteins placed by automatic annotation (unreviewed entries).

Sub-pathway: spermidine from putrescine
Step 1 of 1: spermidine synthase (EC 2.5.1.16). Genes: speE (EPA99_17010, A0A4Q1JRF8), speE (EPA99_11830, A0A4Q1JWC6)
  S-adenosyl 3-(methylsulfanyl)propylamine + putrescine = S-methyl-5'-thioadenosine + spermidine + H(+) [RHEA:12721]

Pathway: spermidine biosynthesis (amine and polyamine biosynthesis) in Pseudoxanthomonas composti.
